Cell cycle organisation > cell cycle control > cyclin-dependent regulation > cyclin-dependent protein kinase complex > catalytic component CDKE
Utricularia gibba, MapMan bin assignment (PLAZA 5.0)

Identifier: 13.1.1.2.5
Parent bin: Cell cycle organisation > cell cycle control > cyclin-dependent regulation > cyclin-dependent protein kinase complex

Genes assigned to this bin (1):
- unitig_60.g25591
